Organism: Madurella mycetomatis. Proteins placed by automatic annotation (unreviewed entries).

Sub-pathway: acetoacetyl-CoA from succinyl-CoA
Step 1 of 1: 3-oxoacid CoA-transferase (EC 2.8.3.5). Genes: MMYC01_201339 (A0A175WF01), MMYC01_201356 (A0A175WHM7)
  a 3-oxo acid + succinyl-CoA = a 3-oxoacyl-CoA + succinate [RHEA:24564]

Pathway: succinyl-CoA degradation (ketone metabolism) in Madurella mycetomatis.
